Mesotoga_infera (FreilichLab/Supplementary_methanogenesis): Pentose and glucuronate interconversions
Organism: Mesotoga infera
6 reactions and 11 genes.
The model file names no subsystems; reactions are grouped by the subsystem or pathway that their identifiers have in BiGG, VMH, KEGG or MetaCyc, so a group may be only a fragment of its pathway.

1. ATP L xylulose 1 phosphotransferase, EC 2.7.1.5
   L-Lyxulose + ATP ⇌ ADP + L-Xylulose 1-phosphate  (cytosol_0)
   Genes: fig_6666666_929605_peg_971

2. D xylose aldose ketose isomerase, EC 5.3.1.5
   Xylose ⇌ D-Lyxulose  (cytosol_0)
   Genes: fig_6666666_929605_peg_2169 or fig_6666666_929605_peg_110

3. ATP:D-xylulose 5-phosphotransferase, EC 2.7.1.17
   D-Lyxulose + ATP ⇌ ADP + D-Xylulose5-phosphate  (cytosol_0)
   Genes: fig_6666666_929605_peg_1576 or fig_6666666_929605_peg_1310 or fig_6666666_929605_peg_1420 or fig_6666666_929605_peg_111

4. L-ribulose-5-phosphate 4-epimerase, EC 5.1.3.4
   L-ribulose-5-phosphate ⇌ D-Xylulose5-phosphate  (cytosol_0)
   Genes: fig_6666666_929605_peg_1489

5. L Arabinose aldose ketose isomerase, EC 5.3.1.4
   L-Arabinose ⇌ L-Ribulose  (cytosol_0)
   Genes: fig_6666666_929605_peg_1647 or fig_6666666_929605_peg_1490 or fig_6666666_929605_peg_2112

6. UTP:alpha-D-glucose-1-phosphate uridylyltransferase, EC 2.7.7.9
   UTP + Glucose-1-phosphate → PPi + UDP-glucose  (cytosol_0)